Enzyme: Rbx1
Organism: Mus musculus (translated from human by orthology)
Modification: monoubiquitination
Protein name: E3 ubiquitin-protein ligase RBX1

Substrates and sites (the sources may list a subunit or partner of the modifying enzyme):
1. Plk1: Lys492 [SIGNOR; PMID 23455478]